# Sulfur metabolism - Massilia endophytica
KEGG pathway meny00920
Organism: Massilia endophytica (Prokaryotes > Bacteria > Betaproteobacteria > Massilia)
Derived from the reference map by orthology, which does not show that the pathway is active here.
Class: Metabolism > Energy metabolism

Cysteine biosynthesis, serine => cysteine (module M00021, complete in this genome):
1. L-Serine => O-Acetyl-L-serine. L-Serine + Acetyl-CoA <=> O-Acetyl-L-serine + CoA (R00586, EC 2.3.1.30). Catalysed by serine O-acetyltransferase: LSQ66_03850, LSQ66_03990, cysE (LSQ66_06600), LSQ66_11325, LSQ66_18340.
2. O-Acetyl-L-serine + Hydrogen sulfide => L-Cysteine. O-Acetyl-L-serine + Hydrogen sulfide <=> L-Cysteine + Acetate (R00897, EC 2.5.1.47). Catalysed by cysteine synthase: cysK (LSQ66_18705).

Assimilatory sulfate reduction, sulfate => H2S (module M00176, partly present):
1. Sulfate <=> Adenylyl sulfate. ATP + Sulfate <=> Diphosphate + Adenylyl sulfate (R00529, EC 2.7.7.4). Catalysed by sulfate adenylyltransferase subunit 1: LSQ66_04250; sulfate adenylyltransferase subunit 2: cysD (LSQ66_04255).
2. Adenylyl sulfate => 3'-Phosphoadenylyl sulfate. Reaction R00509. No gene is listed for this step.
3. 3'-Phosphoadenylyl sulfate => Sulfite. Thioredoxin + 3'-Phosphoadenylyl sulfate <=> Thioredoxin disulfide + Sulfite + Adenosine 3',5'-bisphosphate (R02021, EC 1.8.4.8). Catalysed by phosphoadenosine phosphosulfate reductase: LSQ66_04260.
4. Sulfite <=> Hydrogen sulfide. Hydrogen sulfide + 3 NADP+ + 3 H2O <=> Sulfite + 3 NADPH + 3 H+ (R00858, EC 1.8.1.2). Catalysed by sulfite reductase (NADPH) flavoprotein alpha-component: LSQ66_14725; sulfite reductase (NADPH) hemoprotein beta-component: LSQ66_04270.

Further reactions:
* 3-(Methylthio)propanoyl-CoA => 3-(Methylthio)acryloyl-CoA. 3-(Methylthio)propanoyl-CoA + Acceptor <=> 3-(Methylthio)acryloyl-CoA + Reduced acceptor (R11130, EC 1.3.99.41). Catalysed by 3-(methylsulfanyl)propanoyl-CoA dehydrogenase: LSQ66_03055, LSQ66_24265.
* Thiosulfate => Sulfate. Thiosulfate + 5 H2O + 8 Ferricytochrome c <=> 2 Sulfate + 8 Ferrocytochrome c + 10 H+ (R10151). Catalysed by L-cysteine S-thiosulfotransferase: soxA (LSQ66_09970), soxA (LSQ66_23180); L-cysteine S-thiosulfotransferase: soxX (LSQ66_09965), soxX (LSQ66_23165); S-sulfosulfanyl-L-cysteine sulfohydrolase: soxB (LSQ66_09960); sulfane dehydrogenase subunit SoxC: soxC (LSQ66_09990); sulfur-oxidizing protein SoxY: soxY (LSQ66_09980), LSQ66_23170; sulfur-oxidizing protein SoxZ: soxZ (LSQ66_09975), soxZ (LSQ66_23175); S-disulfanyl-L-cysteine oxidoreductase SoxD: LSQ66_09985.
* Hydrogen sulfide => Sulfur. Hydrogen sulfide + 2 Ferricytochrome c <=> Sulfur + 2 Ferrocytochrome c + 2 H+ (R09499, EC 1.8.2.3). Catalysed by sulfide dehydrogenase [flavocytochrome c] flavoprotein chain: LSQ66_23190; cytochrome subunit of sulfide dehydrogenase: LSQ66_23185.
* Methanethiol => Dimethyl sulfide. S-Adenosyl-L-methionine + Methanethiol <=> S-Adenosyl-L-homocysteine + Dimethyl sulfide (R11546, EC 2.1.1.334). Catalysed by methanethiol S-methyltransferase: LSQ66_15985.
* Thiosulfate => Sulfite. Thiosulfate + Cyanide ion <=> Sulfite + Thiocyanate (R01931, EC 2.8.1.1). Catalysed by thiosulfate/3-mercaptopyruvate sulfurtransferase: LSQ66_01115.
* L-Homoserine => O-Succinyl-L-homoserine. Succinyl-CoA + L-Homoserine <=> CoA + O-Succinyl-L-homoserine (R01777, EC 2.3.1.46). Catalysed by homoserine O-acetyltransferase/O-succinyltransferase: LSQ66_00550.
* Alkanesulfonate => Sulfite. Alkanesulfonate + Reduced FMN + Oxygen <=> Aldehyde + FMN + Sulfite + H2O (R07210, EC 1.14.14.5). Catalysed by FMN reductase: ssuE (LSQ66_11320); alkanesulfonate monooxygenase: ssuD (LSQ66_11310).
* Methanesulfonic acid => Sulfite. Methanesulfonic acid + Reduced FMN + Oxygen <=> FMN + Sulfite + H2O + Formaldehyde (R10206, EC 1.14.14.34, 1.14.14.5). Catalysed by FMN reductase: ssuE; alkanesulfonate monooxygenase: ssuD.

Other genes on the map:
* LSQ66_11190: sulfate ABC transporter substrate-binding protein [K02048]
* LSQ66_16035: sulfate ABC transporter substrate-binding protein [K23163]
* cysT (LSQ66_16010): sulfate ABC transporter permease subunit CysT [K02046]
* cysW (LSQ66_16005): sulfate ABC transporter permease subunit CysW [K02047]
* LSQ66_16000: sulfate ABC transporter ATP-binding protein [K02045; EC 7.3.2.3]
* LSQ66_11315: sulfonate ABC transporter substrate-binding protein [K15553]
* ssuC (LSQ66_11305): aliphatic sulfonate ABC transporter permease SsuC [K15554]
* LSQ66_08745: ABC transporter ATP-binding protein [K15555; EC 7.6.2.14]
* LSQ66_11300: ATP-binding cassette domain-containing protein [K15555; EC 7.6.2.14]

Modules complete in this genome:
* Cysteine biosynthesis, serine => cysteine (M00021)
* Sulfur oxidation, SOX system, thiosulfate => sulfate (M00595)
* Sulfide oxidation, sulfide => sulfur (M00985)
